# Vesicle trafficking > endocytic trafficking > ESCRT-mediated sorting > ESCRT-I complex > auxiliary VPS23-interacting component SH3P2

Organism: Selaginella moellendorffii
Source: MapMan bin assignment (PLAZA 5.0)

Genes assigned to this bin (2):
- SMO364G0106
- SMO367G0690

Identifier: 22.4.1.1.4
Parent bin: Vesicle trafficking > endocytic trafficking > ESCRT-mediated sorting > ESCRT-I complex
